Dimethylallyl diphosphate biosynthesis in Halorubrum aquaticum

Class: Isoprenoid biosynthesis. Proteins placed by automatic annotation (unreviewed entries).

Sub-pathway: dimethylallyl diphosphate from isopentenyl diphosphate
Step 1 of 1: isopentenyl-diphosphate Delta-isomerase (EC 5.3.3.2). Genes: idi (SAMN04488066_1139, A0A1I3BJH7)
  isopentenyl diphosphate = dimethylallyl diphosphate [RHEA:23284]
